Kit receptor signaling
Canis familiaris pathway, WikiPathways WP304
This pathway was inferred from Homo sapiens pathway WP304.gpml (WP304_r137490) with a 95.0% conversion rate.
Classified as: cytokine mediated signaling pathway; Stem Cell Factor signaling pathway

Kit is a cytokine receptor that belongs to the type III receptor tyrosine kinase family. It is structurally similar to platelet-derived growth factor recpetors (PDGFRs), colony stimulating factor-1 receptor and fms-like tyrosine kinase. Kit signaling is plays important role in a number of physiological processes including erythropoiesis, lymphopoiesis, mast cell development and function, megakaryopoiesis, gametogenesis and melanogenesis. Sequence alterations in the c-kit gene are found to be associated with different cancers including hematopoietic malignancies, gastrointestinal stromal tumors, germ cell tumors, small-cell lung cancer and pancreatic cancer. The primary ligand for kit receptor is stem cell factor (SCF). It is also known as Kit ligand, steel factor or mast cell growth factor. SCF is a glycosylated, non-covalent homodimer. Alternative splicing and proteolytic cleavage results in soluble and membrane bound forms of the protein. that binds to two KIT monomers. Binding of SCF to KIT results in the dimerization of the receptor and its autophsphorylation. The residues that are known to get phosphorylated upon ligand binding include Tyr568, Tyr570, Tyr703, Tyr721, Tyr730, Tyr823, Tyr 900 and Tyr936. Signaling events downstream of the KIT receptor are well studied. Among the signaling cascades that are activated are the Ras/Raf/MEK/MAPK and the PI3K/AKT/RPS6K pathways. KIT stimulation is also known to activate the JAK/STAT and PLC/PKC signaling pathways. Among the other key proteins that are regulated by KIT are the kinases BTK, TEC, LYN, SRC, FYN and JNK. Regulation of KIT receptor tyrosine kinase occurs through many mechanisms. Activated KIT receptors are degraded via CBL, a E3 ubiquitin-protein ligase. CBL induces the degradation of the receptor via the proteasome or lysosome. KIT can also be dephosphorylated and inactivated by the protein tyrosine phosphatase Shp1. Also, activation of protein kinase C results in a negative feedback loop, wherein it phosphorylates specific serine residues leading to the inactivation of KIT. 
  
Please access this pathway at NetSlim database.

If you use this pathway, please cite the following paper:
Kandasamy, K., Mohan, S. S., Raju, R., Keerthikumar, S., Kumar, G. S. S., Venugopal, A. K., Telikicherla, D., Navarro, J. D., Mathivanan, S., Pecquet, C., Gollapudi, S. K., Tattikota, S. G., Mohan, S., Padhukasahasram, H., Subbannayya, Y., Goel, R., Jacob, H. K. C., Zhong, J., Sekhar, R., Nanjappa, V., Balakrishnan, L., Subbaiah, R., Ramachandra, Y. L., Rahiman, B. A., Prasad, T. S. K., Lin, J., Houtman, J. C. D., Desiderio, S., Renauld, J., Constantinescu, S. N., Ohara, O., Hirano, T., Kubo, M., Singh, S., Khatri, P., Draghici, S., Bader, G. D., Sander, C., Leonard, W. J. and Pandey, A. (2010). NetPath: A public resource of curated signal transduction pathways.  Genome Biology . 11:R3.

Interactions (the order is not curated; it follows the arrows of the diagram):
1. KIT {Ub} -> KIT {Ub}
2. SHC1 {P} -> GRB2
3. GRB2 -> PTPN11 {P}
4. GRB2 -> SOS1
5. PTPN11 {P} -> GAB2 {P}
6. GAB2 {P} -> PIK3R1 {P}
7. SOS1 -> HRAS {GTP}
8. HRAS {GTP} -> RAF1 {P}
9. RAF1 {P} -> MAP2K1 {P} (dashed line; Activation of RAF induces the phosphorylation and activation of MEKs)
10. MAP2K1 {P} -> MAPK14 {P} + MAPK8 {P} (dashed line)
11. BTK {P} -> PLCG1 {P} (dashed line)
12. PLCG1 {P} -> PRKCB + PRKCA (dashed line)
13. TEC -> DOK1 {P}
14. DOK1 {P} -> INPP5D
15. DOK1 {P} -> CRKL
16. DOK1 {P} -> PLCG1 {P}
17. CRKL -> PIK3R1 {P} + CBL {P}
18. JAK2 {P} -> STAT3 {P} + STAT1 {P} + STAT5A {P} (dashed line)
19. STAT3 {P} -> STAT3 (dashed line)
20. SOCS1 -> GRB2
21. SOCS1 -> VAV1 {P}
22. SOCS6 -> GRB2
23. GRB10 -> AKT1 {P}
24. AKT1 {P} -> BAD + FOXO3
25. AKT1 {P} -> MAPT {P} (dashed line)
26. MAPT {P} -> RPS6KB1 {P} (dashed line)
27. STAT1 {P} -> STAT1 (dashed line)
28. Phospholipase D -> PRKCB (dashed line)
29. LYN -> DOK1 {P}
30. PTPN6 -> KIT {Ub}
31. CRK {P} -> PIK3R1 {P}
32. STAT5B -> STAT5A
33. STAT5A -> STAT5A (dashed line)
34. CBL {P} -> PIK3R1 {P}
35. PIK3R2 -> AKT1 {P} (dashed line)
36. MAP2K2 {P} -> MAPK1 {P} (dashed line)
37. RPS6KA1 -> RPS6 (dashed line)
38. RPS6KA3 {P} -> RPS6KB1 (dashed line)
39. MAPK3 {P} -> MAPK1 (dashed line)
40. EP300 -> MITF
41. MITF drives transcription or translation of SNAI2 RNA (this step -> SNAI1 RNA (transcription/translation))
42. MITF drives transcription or translation of JUNB RNA (this step -> BCL2 RNA (transcription/translation))
43. MITF drives transcription or translation of TBX2 RNA
44. RPS6KA1 -> MITF
45. MAPK3 -> MITF

Also drawn, without a connecting line: MAPK8

Genes and proteins (59): RPS6KA1, RPS6KA3, AKT1, DOK1, CRK, EP300, KITLG, KIT, VAV1, FOS, GAB2, TEC, BCL2, MAP2K2, GRB7, SHC1, SH2B2, FYN, CRKL, SNAI2, JAK2, TBX2, PIK3R2, STAT5B, SOCS1, PLCG1, SNAI1, BTK, GRB10, LYN, MATK, PTPN6, CBL, SOCS6, RPS6, MAPT, SOS1, RAF1, MAP2K1, INPP5D, STAT3, STAT1, MAPK1, FOXO3, GRB2, MAPK3, PTPN11, RPS6KB1, STAT5A, JUNB, PRKCA, BAD, PRKCB, MAPK8, MAPK14, PIK3R1, SRC, MITF, HRAS

Diagram labels: Kit receptor signaling pathway; LEGEND; Protein; mRNA; Enzyme complex; Protein-protein interaction; Leads to through unknown mechanism; Positive regulation of gene expression; Negative regulation of gene expression; Auto catalysis; Acetylation; Deacetylation; Phosphorylation; Dephosphorylation; Sumoylation; Desumoylation; Ubiquitination; Deubiquitination; Methylation; Demethylation; Palmitoylation; Proteolytic cleavage; Inhibition; Transport; Induced catalysis; Translocation; Plasma membrane; Cytoplasm; Extracellular; Endosome; Endoplasmic reticulum; Golgi apparatus; Mitochondrion; Nucleus
References:
- Kandasamy K et al. (2010) NetPath: a public resource of curated signal transduction pathways. Genome Biol. PMID 20067622